Organism: Microlunatus antarcticus. Proteins placed by automatic annotation (unreviewed entries).

Member: D-glycero-beta-D-manno-heptose 1-phosphate adenylyltransferase (EC 2.7.7.70). Genes: FHX39_000164 (A0A7W5P595)
  D-glycero-beta-D-manno-heptose 1-phosphate + ATP + H(+) = ADP-D-glycero-beta-D-manno-heptose + diphosphate [RHEA:27465]
Member: D-glycero-beta-D-manno-heptose-7-phosphate kinase (EC 2.7.1.167); D-glycero-beta-D-manno-heptose 1-phosphate adenylyltransferase (EC 2.7.7.70). Genes: hldE (FHX39_000173, A0A7W5JRX1)
  D-glycero-beta-D-manno-heptose 7-phosphate + ATP = D-glycero-beta-D-manno-heptose 1,7-bisphosphate + ADP + H(+) [RHEA:27473]
  D-glycero-beta-D-manno-heptose 1-phosphate + ATP + H(+) = ADP-D-glycero-beta-D-manno-heptose + diphosphate [RHEA:27465]

Pathway: LPS core biosynthesis (bacterial outer membrane biogenesis) in Microlunatus antarcticus.
